Aminosugar metabolism in Bacillus velezensis L H15
Subsystem of AGORA2 Bacillus velezensis L H15, a genome-scale metabolic model of Bacillus velezensis L H15, version 2.01. It holds 13 reactions and 14 genes.

1. N-Acetylglucosamine-6-Phosphate Deacetylase, EC 3.5.1.25
   N-acetyl-D-glucosamine 6-phosphate(2-) + H2O → Acetate + D-Glucosamine 6-phosphate  (cytosol)
   Genes: Bacillus_velezensis_L_H15__.RAST.CDS.3322
   Rhea 22939; KEGG R02059; MetaNetX MNXR95528

2. Glucosamine-6-Phosphate Deaminase, EC 3.5.99.6
   D-Glucosamine 6-phosphate + H2O → D-Fructose 6-phosphate + Ammonium  (cytosol)
   Genes: Bacillus_velezensis_L_H15__.RAST.CDS.3323
   Rhea 12175; KEGG R00765; MetaNetX MNXR99905

3. Glutamine-Fructose-6-Phosphate Transaminase, EC 2.6.1.16
   D-Fructose 6-phosphate + L-glutamine → D-Glucosamine 6-phosphate + L-glutamate  (cytosol)
   Genes: Bacillus_velezensis_L_H15__.RAST.CDS.182
   MetaNetX MNXR100107

4. Hexosaminidase, EC 3.2.1.52
   N,N-diacetylchitobiose + H2O ⇌ 2 N-acetyl-D-glucosamine  (cytosol)
   Genes: Bacillus_velezensis_L_H15__.RAST.CDS.169
   MetaNetX MNXR5635

5. CDPglucose 4,6-hydro-lyase, EC 4.2.1.45
   CDPglucose → CDP-4-dehydro-6-deoxy-D-glucose + H2O  (cytosol)
   Genes: Bacillus_velezensis_L_H15__.RAST.CDS.682
   MetaNetX MNXR15051

6. UDP-N-Acetylglucosamine Diphosphorylase, EC 2.7.7.23
   N-Acetyl-D-glucosamine 1-phosphate + H+ + UTP → Diphosphate + UDP-N-acetyl-alpha-D-glucosamine(2-)  (cytosol)
   Genes: Bacillus_velezensis_L_H15__.RAST.CDS.45 and Bacillus_velezensis_L_H15__.RAST.CDS.45
   MetaNetX MNXR105033

7. UDP-N-acetylglucosamine 2-epimerase, EC 5.1.3.14
   UDP-N-acetyl-alpha-D-glucosamine(2-) ⇌ UDP-N-acetyl-D-mannosamine  (cytosol)
   Genes: Bacillus_velezensis_L_H15__.RAST.CDS.3387
   MetaNetX MNXR55976

8. beta-1,4-N-acetylmannosaminyltransferase, EC 2.4.1.187
   UDP-N-acetyl-D-mannosamine + Undecaprenyl diphospho N-acetyl-glucosamine ⇌ N-Acetyl-beta-D-mannosaminyl-1,4-N-acetyl-D- glucosaminyldiphosphoundecaprenol + H+ + UDP  (cytosol)
   Genes: Bacillus_velezensis_L_H15__.RAST.CDS.3394
   MetaNetX MNXR71097

9. UDP-N-acetyl-D-glucosamine 2-epimerase (Hydrolysis), EC 3.2.1.183, 5.1.3.14, 5.1.3.7
   H2O + UDP-N-acetyl-alpha-D-glucosamine(2-) ⇌ N-acetyl-D-mannosamine + H+ + UDP  (cytosol)
   Genes: Bacillus_velezensis_L_H15__.RAST.CDS.3387
   KEGG R00414; MetaNetX MNXR105025

10. N-acetylneuraminate synthase, EC 2.5.1.56, 4.1.3.19
   N-acetyl-D-mannosamine + H2O + Phosphoenolpyruvate → N-acetylneuraminate + phosphate  (cytosol)
   Genes: Bacillus_velezensis_L_H15__.RAST.CDS.3623
   MetaNetX MNXR26433

11. CMP Sialic Acid Synthase, EC 2.7.7.43
   N-acetylneuraminate + CTP → CMP-N-acetyl-beta-neuraminate(2-) + Diphosphate  (cytosol)
   Genes: Bacillus_velezensis_L_H15__.RAST.CDS.3621
   MetaNetX MNXR68555

12. UDP-N-Acetylglucosamine 4-Epimerase, EC 5.1.3.7
   UDP-N-acetyl-alpha-D-glucosamine(2-) ⇌ UDP-N-acetyl-D-galactosamine(2-)  (cytosol)
   Genes: Bacillus_velezensis_L_H15__.RAST.CDS.3723 or Bacillus_velezensis_L_H15__.RAST.CDS.1155
   MetaNetX MNXR55978

13. UDP-N-acetylglucosamine 1-carboxyvinyltransferase (EC 2.5.1.7)
   Phosphoenolpyruvate + UDP-N-acetyl-alpha-D-glucosamine(2-) ⇌ phosphate + UDP-N-acetyl-3-O-(1-carboxyvinyl)-D-glucosamine  (cytosol)
   Genes: Bacillus_velezensis_L_H15__.RAST.CDS.3511 or Bacillus_velezensis_L_H15__.RAST.CDS.3547
   MetaNetX MNXR55980